AGORA2 Klebsiella oxytoca CAV1374: Naphthalene degradation
Organism: Klebsiella oxytoca CAV1374
4 reactions and 2 genes.
Reactions are grouped by the subsystem they have in other AGORA2 strains.

- 4-Hydroxymethylsalicylate + 2 H+ + NADH + O2 -> 4-Hydroxymethylcatechol + CO2 + H2O + NAD+ in the cytoplasm. salicylate,NADH:oxygen oxidoreductase (EC 1.14.13.1), encoded by Klebsiella_oxytoca_CAV1374__.RAST.CDS.4246.
- 2 H+ + m-Cresotic acid + NADH + O2 -> 4-Methylcatechol + CO2 + H2O + NAD+ in the cytoplasm. salicylate,NADH:oxygen oxidoreductase (EC 1.14.13.1), encoded by Klebsiella_oxytoca_CAV1374__.RAST.CDS.4246.
- Naphthyl-2-methyl-succinic acid + Succinyl-CoA <-> Naphthyl-2-methyl-succinyl-CoA + Succinate in the cytoplasm. Acetyl-CoA:acetoacetyl-CoA transferase, alpha subunit (EC 2.8.3.8) (EC 2.8.3.-), encoded by unknown gene and Klebsiella_oxytoca_CAV1374__.RAST.CDS.1364.
- 3-Methylsalicylate + 2 H+ + NADH + O2 -> 3-Methylcatechol + CO2 + H2O + NAD+ in the cytoplasm. salicylate,NADH:oxygen oxidoreductase (EC 1.14.13.1), encoded by Klebsiella_oxytoca_CAV1374__.RAST.CDS.4246.